L-methionine biosynthesis via de novo pathway in Thermoanaerobacter thermohydrosulfuricus WC1

Class: Amino-acid biosynthesis. Proteins placed by automatic annotation (unreviewed entries).

Sub-pathway: L-homoserine from L-aspartate
Step 1 of 3: aspartate kinase (EC 2.7.2.4). Genes: TthWC1_0140 (M8D1I6)
  L-aspartate + ATP = 4-phospho-L-aspartate + ADP [RHEA:23776]
Step 2 of 3: aspartate-semialdehyde dehydrogenase (EC 1.2.1.11). Genes: asd (TthWC1_0325, M8CS96)
  L-aspartate 4-semialdehyde + phosphate + NADP(+) = 4-phospho-L-aspartate + NADPH + H(+) [RHEA:24284]
Step 3 of 3: homoserine dehydrogenase (EC 1.1.1.3). Genes: TthWC1_2403 (M8CLJ1), TthWC1_0868 (M8CYW1)
  L-homoserine + NADP(+) = L-aspartate 4-semialdehyde + NADPH + H(+) [RHEA:15761]

Sub-pathway: L-methionine from L-homocysteine (MetH route)
Step 1 of 1: methionine synthase (EC 2.1.1.13). Genes: TthWC1_1104 (M8CYG3)
  (6S)-5-methyl-5,6,7,8-tetrahydrofolate + L-homocysteine = (6S)-5,6,7,8-tetrahydrofolate + L-methionine [RHEA:11172]

Sub-pathway: O-acetyl-L-homoserine from L-homoserine
Step 1 of 1: homoserine O-acetyltransferase (EC 2.3.1.31). Genes: metXA (TthWC1_2401, M8CLJ7)
  L-homoserine + acetyl-CoA = O-acetyl-L-homoserine + CoA [RHEA:13701]
